Protein biosynthesis > ribosome biogenesis > large ribosomal subunit (LSU) > LSU processome > 60S ribosomal subunit cytoplasmic maturation > maturation factor (NSA2)
Trifolium pratense, MapMan bin assignment (PLAZA 5.0)

Identifier: 17.1.2.2.3.3
Parent bin: Protein biosynthesis > ribosome biogenesis > large ribosomal subunit (LSU) > LSU processome > 60S ribosomal subunit cytoplasmic maturation

Genes assigned to this bin (3):
- TPR.G2813
- TPR.G5876
- TPR.G6300
